HCN channels

Organism: Danio rerio
Source: Reactome R-DRE-1296061; GO: potassium ion transmembrane transport (GO:0071805)

Inferred computationally, by protein orthology, from the curated human pathway; names of forms and residue numbers follow that pathway's proteins.

PMID: 19584315, 20213494

Part of: Potassium Channels

Steps (the source gives no order; links and order are inferred where one step's product is used by another):

(1) Binding of cAMP to HCN channels
Inputs: HCNs [plasma membrane] + cAMP [cytosol]
Outputs: HCNs:cAMP [plasma membrane]
Where:
  HCNs = any of HCN channel Homomer of subunit HCN1, HCN channel Homomer of subunit HCN3
  HCN channel Homomer of subunit HCN1 = complex of 4 HCN1
  HCN channel Homomer of subunit HCN3 = complex of 4 HCN3
  cAMP = 3',5'-cyclic AMP(1-)
  HCNs:cAMP = complex of HCNs, cAMP
PMID: 11328811
Followed by: step 2, step 3

(2) HCNs:cAMP bind SNIs
Inputs: HCNs:cAMP [plasma membrane] + SNIs [extracellular region]
Outputs: HCNs:cAMP:SNIs [plasma membrane]
Where:
  SNIs = any of S-16257, cilobradine, zatebradine
  S-16257 = ivabradine [Guide to Pharmacology:2357]
  cilobradine = Cilobradine [Guide to Pharmacology:2355]
  zatebradine = zatebradine [Guide to Pharmacology:2358]
  HCNs:cAMP:SNIs = complex of HCNs:cAMP, SNIs
PMID: 32244431, 22091830, 23229858, 30996800, 16387796, 32901791, 27475447

(3) Activation of HCN channels
Inputs: K+ [cytosol]
Outputs: K+ [extracellular region]
Catalysed by: HCNs:cAMP [plasma membrane], monoatomic cation channel activity
PMID: 11328811

Participating genes (2): hcn1, hcn3